# Biosynthesis of various plant secondary metabolites - Botrimarina mediterranea
KEGG pathway bmei00999
Organism: Botrimarina mediterranea (Prokaryotes > Bacteria > Planctomycetota > Botrimarina)
Projected from a reference pathway through KEGG orthologs, so not all of it need apply to this organism.
Class: Metabolism > Biosynthesis of other secondary metabolites

[Reactions]
  L-Methionine => S-Adenosyl-L-methionine. Orthophosphate + Diphosphate + S-Adenosyl-L-methionine <=> ATP + L-Methionine + H2O (R00177, EC 2.5.1.6). Catalysed by S-adenosylmethionine synthetase: metK (Spa11_32690).
  cis-beta-D-Glucosyl-2-hydroxycinnamate => cis-2-Hydroxycinnamate. cis-beta-D-Glucosyl-2-hydroxycinnamate + H2O <=> cis-2-Hydroxycinnamate + D-Glucose (R04998, EC 3.2.1.21). Catalysed by beta-glucosidase: bglX_2 (Spa11_22650), bglX_3 (Spa11_25740), ybbD (Spa11_25860), bglX_4 (Spa11_32890).
  3-Dehydroshikimate => 3,5-Dehydroshikimate. 3-Dehydroshikimate + NADP+ <=> 3,5-Dehydroshikimate + NADPH + H+ (R12885, EC 1.1.1.25). Catalysed by shikimate dehydrogenase: aroE_1 (Spa11_31990).
